# Protein modification > phosphorylation > CAMK protein kinase superfamily > protein kinase (CCaMK)

Organism: Aquilegia oxysepala
Source: MapMan bin assignment (PLAZA 5.0)

Genes assigned to this bin (1):
- Aqoxy1G04298

Identifier: 18.4.5.8
Parent bin: Protein modification > phosphorylation > CAMK protein kinase superfamily
